L-arginine biosynthesis in Labedella endophytica

Class: Amino-acid biosynthesis. Proteins placed by automatic annotation (unreviewed entries).

Sub-pathway: N(2)-acetyl-L-ornithine from L-glutamate
Step 1 of 4: amino-acid N-acetyltransferase (EC 2.3.1.1); glutamate N-acetyltransferase (EC 2.3.1.35). Genes: argJ (ELQ94_05825, A0A433JRQ9)
  L-glutamate + acetyl-CoA = N-acetyl-L-glutamate + CoA + H(+) [RHEA:24292]
  N(2)-acetyl-L-ornithine + L-glutamate = N-acetyl-L-glutamate + L-ornithine [RHEA:15349]
Step 2 of 4: acetylglutamate kinase (EC 2.7.2.8). Genes: argB (ELQ94_05820, A0A3S0X7C8)
  N-acetyl-L-glutamate + ATP = N-acetyl-L-glutamyl 5-phosphate + ADP [RHEA:14629]
Step 3 of 4: N-acetyl-gamma-glutamyl-phosphate reductase (EC 1.2.1.38). Genes: argC (ELQ94_05830, A0A433JT58)
  N-acetyl-L-glutamate 5-semialdehyde + phosphate + NADP(+) = N-acetyl-L-glutamyl 5-phosphate + NADPH + H(+) [RHEA:21588]

Sub-pathway: carbamoyl phosphate from bicarbonate
Step 1 of 1: carbamoyl-phosphate synthase (glutamine-hydrolyzing) (EC 6.3.5.5). Genes: carA (ELQ94_03895, A0A3S0XZN5)
  hydrogencarbonate + L-glutamine + 2 ATP + H2O = carbamoyl phosphate + L-glutamate + 2 ADP + phosphate + 2 H(+) [RHEA:18633]
  L-glutamine + H2O = L-glutamate + NH4(+) [RHEA:15889]
Step 1 of 1: carbamoyl-phosphate synthase (glutamine-hydrolyzing) (EC 6.3.5.5); carbamoyl-phosphate synthase (ammonia) (EC 6.3.4.16). Genes: carB (ELQ94_03890, A0A433JR18)
  hydrogencarbonate + L-glutamine + 2 ATP + H2O = carbamoyl phosphate + L-glutamate + 2 ADP + phosphate + 2 H(+) [RHEA:18633]
  hydrogencarbonate + NH4(+) + 2 ATP = carbamoyl phosphate + 2 ADP + phosphate + 2 H(+) [RHEA:18029]

Sub-pathway: L-arginine from L-ornithine and carbamoyl phosphate
Step 2 of 3: argininosuccinate synthase (EC 6.3.4.5). Genes: argG (ELQ94_14865, A0A433JPC3)
  L-citrulline + L-aspartate + ATP = 2-(N(omega)-L-arginino)succinate + AMP + diphosphate + H(+) [RHEA:10932]
Step 3 of 3: argininosuccinate lyase (EC 4.3.2.1). Genes: argH (ELQ94_05805, A0A433JT01)
  2-(N(omega)-L-arginino)succinate = fumarate + L-arginine [RHEA:24020]
